Transport, extracellular in Staphylococcus aureus ST228 18412 (part 2 of 2)
Subsystem of AGORA2 Staphylococcus aureus ST228 18412, a genome-scale metabolic model of Staphylococcus aureus ST228 18412, version 2.01. It holds 184 reactions and 145 genes.

85. Transport of Glycylleucine by the Apical Pept1 Amino Acid Transporters (GLYLEUPEPT1tc)
   Glycylleucine [extracellular space] + H+ [extracellular space] -> Glycylleucine [cytosol] + H+ [cytosol]
   Genes: (Staphylococcus_aureus_ST228_18412__.RAST.CDS.860 or Staphylococcus_aureus_ST228_18412__.RAST.CDS.856) or (Staphylococcus_aureus_ST228_18412__.RAST.CDS.854 or Staphylococcus_aureus_ST228_18412__.RAST.CDS.862) or (Staphylococcus_aureus_ST228_18412__.RAST.CDS.855 or Staphylococcus_aureus_ST228_18412__.RAST.CDS.859) or Staphylococcus_aureus_ST228_18412__.RAST.CDS.2318 or (Staphylococcus_aureus_ST228_18412__.RAST.CDS.206 or Staphylococcus_aureus_ST228_18412__.RAST.CDS.858 or Staphylococcus_aureus_ST228_18412__.RAST.CDS.857)
   MetaNetX MNXR100350

86. Glycyl-L-methionine transport via ABC system (GLYMETabc)
   ATP [cytosol] + Glycyl-L-methionine [extracellular space] + H2O [cytosol] -> ADP [cytosol] + Glycyl-L-methionine [cytosol] + H+ [cytosol] + phosphate [cytosol]
   Genes: (Staphylococcus_aureus_ST228_18412__.RAST.CDS.860 or Staphylococcus_aureus_ST228_18412__.RAST.CDS.856) or (Staphylococcus_aureus_ST228_18412__.RAST.CDS.854 or Staphylococcus_aureus_ST228_18412__.RAST.CDS.862) or (Staphylococcus_aureus_ST228_18412__.RAST.CDS.855 or Staphylococcus_aureus_ST228_18412__.RAST.CDS.859) or Staphylococcus_aureus_ST228_18412__.RAST.CDS.2318 or (Staphylococcus_aureus_ST228_18412__.RAST.CDS.206 or Staphylococcus_aureus_ST228_18412__.RAST.CDS.858 or Staphylococcus_aureus_ST228_18412__.RAST.CDS.857)
   MetaNetX MNXR66730

87. Glycyl-L-phenylalanine transport via ABC system (GLYPHEabc)
   ATP [cytosol] + Glycylphenylalanine [extracellular space] + H2O [cytosol] -> ADP [cytosol] + Glycylphenylalanine [cytosol] + H+ [cytosol] + phosphate [cytosol]
   Genes: (Staphylococcus_aureus_ST228_18412__.RAST.CDS.860 or Staphylococcus_aureus_ST228_18412__.RAST.CDS.856) or (Staphylococcus_aureus_ST228_18412__.RAST.CDS.862 or Staphylococcus_aureus_ST228_18412__.RAST.CDS.854) or (Staphylococcus_aureus_ST228_18412__.RAST.CDS.855 or Staphylococcus_aureus_ST228_18412__.RAST.CDS.859) or Staphylococcus_aureus_ST228_18412__.RAST.CDS.2318 or (Staphylococcus_aureus_ST228_18412__.RAST.CDS.206 or Staphylococcus_aureus_ST228_18412__.RAST.CDS.858 or Staphylococcus_aureus_ST228_18412__.RAST.CDS.857)
   MetaNetX MNXR29610

88. Glycyl-L-proline transport via ABC system (GLYPROabc)
   ATP [cytosol] + Glycylproline [extracellular space] + H2O [cytosol] -> ADP [cytosol] + Glycylproline [cytosol] + H+ [cytosol] + phosphate [cytosol]
   Genes: (Staphylococcus_aureus_ST228_18412__.RAST.CDS.856 or Staphylococcus_aureus_ST228_18412__.RAST.CDS.860) or (Staphylococcus_aureus_ST228_18412__.RAST.CDS.854 or Staphylococcus_aureus_ST228_18412__.RAST.CDS.862) or (Staphylococcus_aureus_ST228_18412__.RAST.CDS.855 or Staphylococcus_aureus_ST228_18412__.RAST.CDS.859) or Staphylococcus_aureus_ST228_18412__.RAST.CDS.2318 or (Staphylococcus_aureus_ST228_18412__.RAST.CDS.857 or Staphylococcus_aureus_ST228_18412__.RAST.CDS.858 or Staphylococcus_aureus_ST228_18412__.RAST.CDS.206)
   MetaNetX MNXR27780

89. Glycyl-L-tyrosine transport via ABC system (GLYTYRabc)
   ATP [cytosol] + Glycyl-L-tyrosine [extracellular space] + H2O [cytosol] -> ADP [cytosol] + Glycyl-L-tyrosine [cytosol] + H+ [cytosol] + phosphate [cytosol]
   Genes: (Staphylococcus_aureus_ST228_18412__.RAST.CDS.860 or Staphylococcus_aureus_ST228_18412__.RAST.CDS.856) or (Staphylococcus_aureus_ST228_18412__.RAST.CDS.862 or Staphylococcus_aureus_ST228_18412__.RAST.CDS.854) or (Staphylococcus_aureus_ST228_18412__.RAST.CDS.859 or Staphylococcus_aureus_ST228_18412__.RAST.CDS.855) or Staphylococcus_aureus_ST228_18412__.RAST.CDS.2318 or (Staphylococcus_aureus_ST228_18412__.RAST.CDS.206 or Staphylococcus_aureus_ST228_18412__.RAST.CDS.858 or Staphylococcus_aureus_ST228_18412__.RAST.CDS.857)
   MetaNetX MNXR29611

90. Glycine Reversible Transport via Proton Symport (GLYt2r)
   Glycine [extracellular space] + H+ [extracellular space] <-> Glycine [cytosol] + H+ [cytosol]
   Genes: 1075082.3.1562_7.peg or 1075082.3.2276_7.peg
   MetaNetX MNXR100368

91. H2O Transport via Diffusion (H2Ot)
   H2O [extracellular space] <-> H2O [cytosol]
   MetaNetX MNXR98641

92. h2s transport (diffusion) (H2St)
   Hydrogen sulfide [extracellular space] <-> Hydrogen sulfide [cytosol]
   MetaNetX MNXR31666

93. Heme transport via ABC system (HEMEti), EC 3.6.3.41
   ATP [cytosol] + H2O [cytosol] + Protoheme [extracellular space] -> ADP [cytosol] + H+ [cytosol] + Protoheme [cytosol] + phosphate [cytosol]
   Genes: Staphylococcus_aureus_ST228_18412__.RAST.CDS.2026 and (Staphylococcus_aureus_ST228_18412__.RAST.CDS.85 or Staphylococcus_aureus_ST228_18412__.RAST.CDS.2027 or Staphylococcus_aureus_ST228_18412__.RAST.CDS.903) and Staphylococcus_aureus_ST228_18412__.RAST.CDS.2025
   MetaNetX MNXR76153

94. Mercury (Hg+2) ABC transporter (HG2abc)
   ATP [cytosol] + H2O [cytosol] + Hg2+ [cytosol] -> ADP [cytosol] + H+ [cytosol] + Hg2+ [extracellular space] + phosphate [cytosol]
   Genes: Staphylococcus_aureus_ST228_18412__.RAST.CDS.2409
   MetaNetX MNXR2956

95. Transport of L-Histidine by Y+ Transporter (HISCAT1)
   L-histidine [cytosol] <-> L-histidine [extracellular space]
   Genes: 1075082.3.2155_16.peg

96. Hydroxymethylpyrimidine transport via ABC (HMPyrABC)
   4-Amino-5-hydroxymethyl-2-methylpyrimidine [extracellular space] + ATP [cytosol] + H2O [cytosol] -> 4-Amino-5-hydroxymethyl-2-methylpyrimidine [cytosol] + ADP [cytosol] + H+ [cytosol] + phosphate [cytosol]
   Genes: 1075082.3.937_28.peg

97. L-isoleucine reversible transport via proton symport (ILEt2r)
   H+ [extracellular space] + L-isoleucine [extracellular space] <-> H+ [cytosol] + L-isoleucine [cytosol]
   Genes: Staphylococcus_aureus_ST228_18412__.RAST.CDS.275 or Staphylococcus_aureus_ST228_18412__.RAST.CDS.1281 or Staphylococcus_aureus_ST228_18412__.RAST.CDS.155
   MetaNetX MNXR3095

98. Transport of L-Isoleucine  via Sodium Symport (ILEt4)
   L-isoleucine [extracellular space] + Sodium [extracellular space] -> L-isoleucine [cytosol] + Sodium [cytosol]
   Genes: 1075082.3.272_27.peg
   MetaNetX MNXR100823

99. Inosine Transport in via Proton Symport, Reversible (INSt2)
   H+ [extracellular space] + Inosine [extracellular space] <-> H+ [cytosol] + Inosine [cytosol]
   Genes: Staphylococcus_aureus_ST228_18412__.RAST.CDS.471
   MetaNetX MNXR100850

100. Lactose transport via PEP:Pyr PTS (LACpts), EC 2.8.3.1
   Lactose [extracellular space] + Phosphoenolpyruvate [cytosol] -> Lactose 6-phosphate [cytosol] + Pyruvate [cytosol]
   Genes: Staphylococcus_aureus_ST228_18412__.RAST.CDS.2040 or Staphylococcus_aureus_ST228_18412__.RAST.CDS.2041 or Staphylococcus_aureus_ST228_18412__.RAST.CDS.2040
   MetaNetX MNXR3198

101. L-leucine reversible transport via proton symport (LEUt2r)
   H+ [extracellular space] + L-leucine [extracellular space] <-> H+ [cytosol] + L-leucine [cytosol]
   Genes: Staphylococcus_aureus_ST228_18412__.RAST.CDS.275 or Staphylococcus_aureus_ST228_18412__.RAST.CDS.155 or Staphylococcus_aureus_ST228_18412__.RAST.CDS.1281
   MetaNetX MNXR3223

102. Transport of L-Leucine via Sodium Symport (LEUt4)
   L-leucine [extracellular space] + Sodium [extracellular space] -> L-leucine [cytosol] + Sodium [cytosol]
   Genes: 1075082.3.272_27.peg
   MetaNetX MNXR101056

103. L-lysine transport out via proton antiport (cytoplasm to extracellular) (LYSt3)
   H+ [extracellular space] + L-lysine [cytosol] -> H+ [cytosol] + L-lysine [extracellular space]
   Genes: Staphylococcus_aureus_ST228_18412__.RAST.CDS.756

104. L-Lactate Reversible Transport via Proton Symport (L_LACt2r)
   H+ [extracellular space] + L-lactate [extracellular space] <-> H+ [cytosol] + L-lactate [cytosol]
   Genes: Staphylococcus_aureus_ST228_18412__.RAST.CDS.80 or Staphylococcus_aureus_ST228_18412__.RAST.CDS.2219
   MetaNetX MNXR101277

105. na1[c]/malate symporter (MALNAt)
   L-malate [extracellular space] + Sodium [extracellular space] <-> L-malate [cytosol] + Sodium [cytosol]
   Genes: Staphylococcus_aureus_ST228_18412__.RAST.CDS.2556
   MetaNetX MNXR27594

106. L-malate reversible transport via proton symport (MALt2r)
   H+ [extracellular space] + L-malate [extracellular space] <-> H+ [cytosol] + L-malate [cytosol]
   Genes: Staphylococcus_aureus_ST228_18412__.RAST.CDS.2556
   MetaNetX MNXR3409

107. maltohexaose transport via ABC system (MALTHXabc)
   ATP [cytosol] + H2O [cytosol] + Maltohexaose [extracellular space] -> ADP [cytosol] + H+ [cytosol] + Maltohexaose [cytosol] + phosphate [cytosol]
   Genes: Staphylococcus_aureus_ST228_18412__.RAST.CDS.185 or Staphylococcus_aureus_ST228_18412__.RAST.CDS.186 or Staphylococcus_aureus_ST228_18412__.RAST.CDS.183 or Staphylococcus_aureus_ST228_18412__.RAST.CDS.184
   MetaNetX MNXR55687

108. Maltotriose transport via ABC system (MALTTRabc), EC 3.6.3
   ATP [cytosol] + H2O [cytosol] + maltotriose [extracellular space] -> ADP [cytosol] + H+ [cytosol] + maltotriose [cytosol] + phosphate [cytosol]
   Genes: Staphylococcus_aureus_ST228_18412__.RAST.CDS.185 and Staphylococcus_aureus_ST228_18412__.RAST.CDS.186 and Staphylococcus_aureus_ST228_18412__.RAST.CDS.184 and Staphylococcus_aureus_ST228_18412__.RAST.CDS.183
   MetaNetX MNXR55689

109. maltose transport via ABC system (MALTabc), EC 3.6.3.19
   ATP [cytosol] + H2O [cytosol] + Maltose [extracellular space] -> ADP [cytosol] + H+ [cytosol] + Maltose [cytosol] + phosphate [cytosol]
   Genes: Staphylococcus_aureus_ST228_18412__.RAST.CDS.183 or Staphylococcus_aureus_ST228_18412__.RAST.CDS.183 or (Staphylococcus_aureus_ST228_18412__.RAST.CDS.186 and Staphylococcus_aureus_ST228_18412__.RAST.CDS.184 and Staphylococcus_aureus_ST228_18412__.RAST.CDS.185)
   MetaNetX MNXR3403

110. maltose transport via PEP:Pyr PTS (MALTpts)
   Maltose [extracellular space] + Phosphoenolpyruvate [cytosol] -> Maltose 6-phosphate [cytosol] + Pyruvate [cytosol]
   Genes: Staphylococcus_aureus_ST228_18412__.RAST.CDS.212 and Staphylococcus_aureus_ST228_18412__.RAST.CDS.950 and Staphylococcus_aureus_ST228_18412__.RAST.CDS.212 and unknown gene
   MetaNetX MNXR3404

111. Mannose-6-phosphate transport via phosphate antiport (MAN6Pt6_2)
   D-Mannose 6-phosphate [extracellular space] + 2 phosphate [cytosol] -> D-Mannose 6-phosphate [cytosol] + 2 phosphate [extracellular space]
   Genes: Staphylococcus_aureus_ST228_18412__.RAST.CDS.191
   MetaNetX MNXR3419

112. mannose transport via ABC transporter (MANabc)
   ATP [cytosol] + H2O [cytosol] + D-Mannose [extracellular space] -> ADP [cytosol] + H+ [cytosol] + D-Mannose [cytosol] + phosphate [cytosol]

113. D-mannose transport via PEP:Pyr PTS (MANpts)
   D-Mannose [extracellular space] + Phosphoenolpyruvate [cytosol] -> D-Mannose 6-phosphate [cytosol] + Pyruvate [cytosol]
   Genes: unknown gene and Staphylococcus_aureus_ST228_18412__.RAST.CDS.2503 and Staphylococcus_aureus_ST228_18412__.RAST.CDS.2503 and Staphylococcus_aureus_ST228_18412__.RAST.CDS.950 and Staphylococcus_aureus_ST228_18412__.RAST.CDS.2503
   MetaNetX MNXR3429

114. L-methionyl-L-alanine transport via ABC system (METALAabc)
   ATP [cytosol] + H2O [cytosol] + L-methionyl-L-alanine [extracellular space] -> ADP [cytosol] + H+ [cytosol] + L-methionyl-L-alanine [cytosol] + phosphate [cytosol]
   Genes: (Staphylococcus_aureus_ST228_18412__.RAST.CDS.856 or Staphylococcus_aureus_ST228_18412__.RAST.CDS.860) or (Staphylococcus_aureus_ST228_18412__.RAST.CDS.862 or Staphylococcus_aureus_ST228_18412__.RAST.CDS.854) or (Staphylococcus_aureus_ST228_18412__.RAST.CDS.855 or Staphylococcus_aureus_ST228_18412__.RAST.CDS.859) or Staphylococcus_aureus_ST228_18412__.RAST.CDS.2318 or (Staphylococcus_aureus_ST228_18412__.RAST.CDS.858 or Staphylococcus_aureus_ST228_18412__.RAST.CDS.206 or Staphylococcus_aureus_ST228_18412__.RAST.CDS.857)
   MetaNetX MNXR79907

115. D-methionine transport via ABC system (METDabc)
   ATP [cytosol] + H2O [cytosol] + D-Methionine [extracellular space] -> ADP [cytosol] + H+ [cytosol] + D-Methionine [cytosol] + phosphate [cytosol]
   Genes: (Staphylococcus_aureus_ST228_18412__.RAST.CDS.777 or Staphylococcus_aureus_ST228_18412__.RAST.CDS.413) and unknown gene and (Staphylococcus_aureus_ST228_18412__.RAST.CDS.776 or Staphylococcus_aureus_ST228_18412__.RAST.CDS.412)
   MetaNetX MNXR3489

116. L-methionine S-oxide transport via ABC system (METSOX1abc)
   ATP [cytosol] + H2O [cytosol] + L-Methionine Sulfoxide [extracellular space] -> ADP [cytosol] + H+ [cytosol] + L-Methionine Sulfoxide [cytosol] + phosphate [cytosol]
   Genes: (Staphylococcus_aureus_ST228_18412__.RAST.CDS.776 or Staphylococcus_aureus_ST228_18412__.RAST.CDS.412) and (Staphylococcus_aureus_ST228_18412__.RAST.CDS.413 or Staphylococcus_aureus_ST228_18412__.RAST.CDS.777) and unknown gene
   MetaNetX MNXR3496

117. L-methionine R-oxide transport via ABC system (METSOX2abc)
   ATP [cytosol] + H2O [cytosol] + L-methionine-R-sulfoxide [extracellular space] -> ADP [cytosol] + H+ [cytosol] + L-methionine-R-sulfoxide [cytosol] + phosphate [cytosol]
   Genes: (Staphylococcus_aureus_ST228_18412__.RAST.CDS.777 or Staphylococcus_aureus_ST228_18412__.RAST.CDS.413) and unknown gene and (Staphylococcus_aureus_ST228_18412__.RAST.CDS.776 or Staphylococcus_aureus_ST228_18412__.RAST.CDS.412)
   MetaNetX MNXR27805

118. L-methionine transport via ABC system (METabc)
   ATP [cytosol] + H2O [cytosol] + L-methionine [extracellular space] -> ADP [cytosol] + H+ [cytosol] + L-methionine [cytosol] + phosphate [cytosol]
   Genes: 1075082.3.2525_28.peg or 1075082.3.2526_27.peg or 1075082.3.2527_26.peg or 1075082.3.408_23.peg or 1075082.3.771_23.peg
   MetaNetX MNXR3503

119. L-methionine reversible transport via proton symport (METt2r)
   H+ [extracellular space] + L-methionine [extracellular space] <-> H+ [cytosol] + L-methionine [cytosol]
   Genes: 1075082.3.2165.peg

120. Menaquinone Secretion/ Uptake (Menaquinone 8) (MK8t)
   Menaquinone 8 [cytosol] <-> Menaquinone 8 [extracellular space]

121. mannitol transport via PEP:Pyr PTS (MNLpts)
   D-Mannitol [extracellular space] + Phosphoenolpyruvate [cytosol] -> D-Mannitol 1-phosphate [cytosol] + Pyruvate [cytosol]
   Genes: unknown gene and Staphylococcus_aureus_ST228_18412__.RAST.CDS.950 and Staphylococcus_aureus_ST228_18412__.RAST.CDS.2006 and Staphylococcus_aureus_ST228_18412__.RAST.CDS.2008 and Staphylococcus_aureus_ST228_18412__.RAST.CDS.2006
   MetaNetX MNXR38088

122. manganese transport via ABC system (MNabc), EC 3.6.3.35
   ATP [cytosol] + H2O [cytosol] + Mn2+ [extracellular space] -> ADP [cytosol] + H+ [cytosol] + Mn2+ [cytosol] + phosphate [cytosol]
   Genes: Staphylococcus_aureus_ST228_18412__.RAST.CDS.584 and unknown gene and Staphylococcus_aureus_ST228_18412__.RAST.CDS.585 and Staphylococcus_aureus_ST228_18412__.RAST.CDS.583
   MetaNetX MNXR19986

123. manganese transport in via proton symport (MNt2)
   H+ [extracellular space] + Mn2+ [extracellular space] -> H+ [cytosol] + Mn2+ [cytosol]
   Genes: Staphylococcus_aureus_ST228_18412__.RAST.CDS.971
   MetaNetX MNXR69476

124. Menaquinone 7 secretion (MQN7te)
   Menaquinone 7 [cytosol] -> Menaquinone 7 [extracellular space]

125. Nicotinic acid transport by proton symport reversible (NACt2r)
   H+ [cytosol] + Nicotinate [cytosol] <-> H+ [extracellular space] + Nicotinate [extracellular space]

126. sodium transport out via proton antiport (NAt3)
   H+ [extracellular space] + Sodium [cytosol] -> H+ [cytosol] + Sodium [extracellular space]
   Genes: (Staphylococcus_aureus_ST228_18412__.RAST.CDS.581 or Staphylococcus_aureus_ST228_18412__.RAST.CDS.2291 or Staphylococcus_aureus_ST228_18412__.RAST.CDS.876) or (Staphylococcus_aureus_ST228_18412__.RAST.CDS.2152 and (Staphylococcus_aureus_ST228_18412__.RAST.CDS.2291 or Staphylococcus_aureus_ST228_18412__.RAST.CDS.581 or Staphylococcus_aureus_ST228_18412__.RAST.CDS.876))

127. Nicotinamide transport by proton symport reversible (NCAMt2r)
   H+ [cytosol] + Nicotinamide [cytosol] <-> H+ [extracellular space] + Nicotinamide [extracellular space]
   MetaNetX MNXR29121

128. Transport of Ammonium ion (NH4tb), EC 3.2.1.18
   Ammonium [extracellular space] <-> Ammonium [cytosol]
   MetaNetX MNXR82602

129. nickel transport via ABC system (NIabc), EC 3.6.3.24
   ATP [cytosol] + H2O [cytosol] + nickel [extracellular space] -> ADP [cytosol] + H+ [cytosol] + nickel [cytosol] + phosphate [cytosol]
   Genes: Staphylococcus_aureus_ST228_18412__.RAST.CDS.2559
   MetaNetX MNXR19978

130. nitrate transport in via proton symport (NO3t2)
   H+ [extracellular space] + Nitrate [extracellular space] -> H+ [cytosol] + Nitrate [cytosol]
   Genes: Staphylococcus_aureus_ST228_18412__.RAST.CDS.2240
   MetaNetX MNXR3846

131. nitrate transport in via nitrite antiport (NO3t7)
   Nitrite [cytosol] + Nitrate [extracellular space] -> Nitrite [extracellular space] + Nitrate [cytosol]
   Genes: 1075082.3.2227_15.peg

132. O2 transport in via diffusion (O2t5i)
   O2 [extracellular space] -> O2 [cytosol]

133. Octadecanoate transport via proton symport (OCDCAt2)
   H+ [extracellular space] + octadecanoate (n-C18:0) [extracellular space] -> H+ [cytosol] + octadecanoate (n-C18:0) [cytosol]
   MetaNetX MNXR3943

134. Lead (Pb+2) ABC transporter (PBt)
   ATP [cytosol] + H2O [cytosol] + Lead [cytosol] -> ADP [cytosol] + H+ [cytosol] + Lead [extracellular space] + phosphate [cytosol]
   Genes: Staphylococcus_aureus_ST228_18412__.RAST.CDS.2409
   MetaNetX MNXR94339

135. pimelate transport via diffusion, reversible (PIMEtr)
   Pimelate [extracellular space] <-> Pimelate [cytosol]

136. phosphate transport via ABC system (PIabc), EC 3.6.3.27
   ATP [cytosol] + H2O [cytosol] + phosphate [extracellular space] -> ADP [cytosol] + H+ [cytosol] + 2 phosphate [cytosol]
   Genes: Staphylococcus_aureus_ST228_18412__.RAST.CDS.1261 and Staphylococcus_aureus_ST228_18412__.RAST.CDS.1263 and Staphylococcus_aureus_ST228_18412__.RAST.CDS.1262 and Staphylococcus_aureus_ST228_18412__.RAST.CDS.1260
   MetaNetX MNXR4293

137. PIt6b irreversible (PIt6bi)
   H+ [extracellular space] + phosphate [extracellular space] -> H+ [cytosol] + phosphate [cytosol]
   Genes: Staphylococcus_aureus_ST228_18412__.RAST.CDS.615

138. PIt7ir
   3 Sodium [extracellular space] + phosphate [extracellular space] -> 3 Sodium [cytosol] + phosphate [cytosol]
   Genes: Staphylococcus_aureus_ST228_18412__.RAST.CDS.75

139. Pantothenate sodium symporter (PNTOt4)
   Sodium [extracellular space] + (R)-Pantothenate [extracellular space] -> Sodium [cytosol] + (R)-Pantothenate [cytosol]
   Genes: 1075082.3.1768_1.peg
   MetaNetX MNXR103054

140. Diphosphate export via proton symport (PPIt2e)
   H+ [cytosol] + Diphosphate [cytosol] -> H+ [extracellular space] + Diphosphate [extracellular space]
   Genes: Staphylococcus_aureus_ST228_18412__.RAST.CDS.615
   MetaNetX MNXR29077

141. Transport of Proline via Pat4 (PROPAT4te)
   L-proline [extracellular space] <-> L-proline [cytosol]
   Genes: Staphylococcus_aureus_ST228_18412__.RAST.CDS.527
   MetaNetX MNXR4457

142. L proline transport in via proton symport (PROt2)
   H+ [extracellular space] + L-proline [extracellular space] -> H+ [cytosol] + L-proline [cytosol]
   Genes: Staphylococcus_aureus_ST228_18412__.RAST.CDS.527

143. Na+/Proline-L Symporter (PROt4)
   Sodium [extracellular space] + L-proline [extracellular space] -> Sodium [cytosol] + L-proline [cytosol]
   Genes: Staphylococcus_aureus_ST228_18412__.RAST.CDS.1776
   MetaNetX MNXR103197

144. Putrescine-ABC transport (PTRCabc), EC 3.6.3.31
   ATP [cytosol] + H2O [cytosol] + Putrescine [extracellular space] -> ADP [cytosol] + H+ [cytosol] + phosphate [cytosol] + Putrescine [cytosol]
   Genes: unknown genes and Staphylococcus_aureus_ST228_18412__.RAST.CDS.968 and Staphylococcus_aureus_ST228_18412__.RAST.CDS.966 and unknown gene and Staphylococcus_aureus_ST228_18412__.RAST.CDS.965 and Staphylococcus_aureus_ST228_18412__.RAST.CDS.967
   MetaNetX MNXR29076

145. riboflavin transport in via proton symport reversible (RIBFLVt2r)
   H+ [extracellular space] + Riboflavin [extracellular space] <-> H+ [cytosol] + Riboflavin [cytosol]
   Genes: Staphylococcus_aureus_ST228_18412__.RAST.CDS.1357
   MetaNetX MNXR4624

146. salicin transport via PEP:Pyr PTS (SALCpts)
   Phosphoenolpyruvate [cytosol] + Salicin [extracellular space] -> Pyruvate [cytosol] + Salicin 6-phosphate [cytosol]
   Genes: unknown genes and Staphylococcus_aureus_ST228_18412__.RAST.CDS.950
   MetaNetX MNXR55898

147. D sorbitol transport via PEPPyr PTS (SBTpts)
   Phosphoenolpyruvate [cytosol] + D-glucitol [extracellular space] -> Pyruvate [cytosol] + D-Sorbitol 6-phosphate [cytosol]
   Genes: unknown gene and Staphylococcus_aureus_ST228_18412__.RAST.CDS.950 and unknown genes
   MetaNetX MNXR4785

148. L-serine reversible transport via proton symport (SERt2r)
   H+ [extracellular space] + L-serine [extracellular space] <-> H+ [cytosol] + L-serine [cytosol]
   Genes: Staphylococcus_aureus_ST228_18412__.RAST.CDS.2290 or Staphylococcus_aureus_ST228_18412__.RAST.CDS.1569
   MetaNetX MNXR104352

149. Siroheme transport via ABC system (SHEMEabc)
   ATP [cytosol] + H2O [cytosol] + Siroheme [extracellular space] -> ADP [cytosol] + H+ [cytosol] + phosphate [cytosol] + Siroheme [cytosol]

150. sulfate transport in via proton symport (SO4t2)
   H+ [extracellular space] + sulfate [extracellular space] <-> H+ [cytosol] + sulfate [cytosol]
   MetaNetX MNXR4870

151. spermidine transport via ABC system (SPMDabc), EC 3.6.3.31
   ATP [cytosol] + H2O [cytosol] + Spermidine [extracellular space] -> ADP [cytosol] + H+ [cytosol] + phosphate [cytosol] + Spermidine [cytosol]
   Genes: unknown gene and Staphylococcus_aureus_ST228_18412__.RAST.CDS.968 and unknown gene and Staphylococcus_aureus_ST228_18412__.RAST.CDS.966 and unknown gene and Staphylococcus_aureus_ST228_18412__.RAST.CDS.965 and Staphylococcus_aureus_ST228_18412__.RAST.CDS.967
   MetaNetX MNXR29075

152. succinate transport via proton symport (SUCCt2r)
   H+ [extracellular space] + Succinate [extracellular space] <-> H+ [cytosol] + Succinate [cytosol]
   MetaNetX MNXR4949

153. sucrose transport via PEP:Pyr PTS (SUCpts), EC 2.7.1.69
   Phosphoenolpyruvate [cytosol] + Sucrose [extracellular space] -> Pyruvate [cytosol] + Sucrose 6-phosphate [cytosol]
   Genes: Staphylococcus_aureus_ST228_18412__.RAST.CDS.2231 and Staphylococcus_aureus_ST228_18412__.RAST.CDS.2231 and Staphylococcus_aureus_ST228_18412__.RAST.CDS.950 and unknown gene
   MetaNetX MNXR4963

154. Thymidine Transport in via Proton Symport Reversible (THMDt2r)
   H+ [extracellular space] + Thymidine [extracellular space] <-> H+ [cytosol] + Thymidine [cytosol]
   Genes: Staphylococcus_aureus_ST228_18412__.RAST.CDS.471
   MetaNetX MNXR5042

155. Thymidine Transport in via Sodium Symport (THMDt4)
   Sodium [extracellular space] + Thymidine [extracellular space] -> Sodium [cytosol] + Thymidine [cytosol]
   Genes: Staphylococcus_aureus_ST228_18412__.RAST.CDS.282
   MetaNetX MNXR104819

156. thiamine transport via ABC system (THMabc)
   ATP [cytosol] + H2O [cytosol] + Thiamin [extracellular space] -> ADP [cytosol] + H+ [cytosol] + phosphate [cytosol] + Thiamin [cytosol]
   Genes: unknown gene and Staphylococcus_aureus_ST228_18412__.RAST.CDS.941 and Staphylococcus_aureus_ST228_18412__.RAST.CDS.942
   MetaNetX MNXR5051

157. Trimethylamine N-oxide transport via proton symport, reversible (TMAOt2r)
   H+ [extracellular space] + Trimethylamine N-oxide [extracellular space] <-> H+ [cytosol] + Trimethylamine N-oxide [cytosol]

158. Trimethylamine transport via proton symport, reversible (TMAt2r)
   H+ [extracellular space] + trimethylamine [extracellular space] <-> H+ [cytosol] + trimethylamine [cytosol]

159. trehalose transport via PEP:Pyr PTS (TREpts), EC 2.7.1.69
   Phosphoenolpyruvate [cytosol] + Trehalose [extracellular space] -> Pyruvate [cytosol] + alpha,alpha-Trehalose 6-phosphate [cytosol]
   Genes: Staphylococcus_aureus_ST228_18412__.RAST.CDS.423 and Staphylococcus_aureus_ST228_18412__.RAST.CDS.423 and unknown gene and Staphylococcus_aureus_ST228_18412__.RAST.CDS.950
   MetaNetX MNXR5126

160. uracil transport in via proton symport (URAt2)
   H+ [extracellular space] + uracil [extracellular space] -> H+ [cytosol] + uracil [cytosol]
   Genes: Staphylococcus_aureus_ST228_18412__.RAST.CDS.1068

161. Urea Transport via Facilitate Diffusion (UREAt)
   Urea [extracellular space] <-> Urea [cytosol]
   Genes: Staphylococcus_aureus_ST228_18412__.RAST.CDS.2139
   MetaNetX MNXR105156

162. Uridine Transport in via Proton Symport Reversible (URIt2r)
   H+ [extracellular space] + Uridine [extracellular space] <-> H+ [cytosol] + Uridine [cytosol]
   Genes: Staphylococcus_aureus_ST228_18412__.RAST.CDS.471
   MetaNetX MNXR5310

163. Uridine Transport in via Sodium Symport (URIt4)
   Sodium [extracellular space] + Uridine [extracellular space] -> Sodium [cytosol] + Uridine [cytosol]
   Genes: Staphylococcus_aureus_ST228_18412__.RAST.CDS.282
   MetaNetX MNXR105167

164. L-valine reversible transport via proton symport (VALt2r)
   H+ [extracellular space] + L-valine [extracellular space] <-> H+ [cytosol] + L-valine [cytosol]
   Genes: Staphylococcus_aureus_ST228_18412__.RAST.CDS.275 or Staphylococcus_aureus_ST228_18412__.RAST.CDS.1281 or Staphylococcus_aureus_ST228_18412__.RAST.CDS.155
   MetaNetX MNXR5323

165. L-Valine Transport in via Sodium Symport (VALt4)
   Sodium [extracellular space] + L-valine [extracellular space] -> Sodium [cytosol] + L-valine [cytosol]
   Genes: 1075082.3.272_27.peg
   MetaNetX MNXR105189

166. xanthine transport in via proton symport (XANt2)
   H+ [extracellular space] + Xanthine [extracellular space] -> H+ [cytosol] + Xanthine [cytosol]
   Genes: 1075082.3.356.peg

167. zinc transport via ABC system (ZNabc), EC 3.6.3.5
   ATP [cytosol] + H2O [cytosol] + Zinc [extracellular space] -> ADP [cytosol] + H+ [cytosol] + phosphate [cytosol] + Zinc [cytosol]
   Genes: Staphylococcus_aureus_ST228_18412__.RAST.CDS.1432 and Staphylococcus_aureus_ST228_18412__.RAST.CDS.1431 and unknown gene
   MetaNetX MNXR5385

168. Major Facilitator (Mfs) Tcdb:2.A.18.6.3 (r1144)
   L-glutamate [extracellular space] + Sodium [extracellular space] -> L-glutamate [cytosol] + Sodium [cytosol]
   Genes: Staphylococcus_aureus_ST228_18412__.RAST.CDS.2198

169. Free Diffusion (r1421)
   formaldehyde [extracellular space] <-> formaldehyde [cytosol]
   MetaNetX MNXR99238

170. Major Facilitator(MFS) TCDB:2.A.1.14.6 (r2137)
   Chloride [extracellular space] <-> Chloride [cytosol]
   MetaNetX MNXR1218

171. Adenosylcobalamin transport via ABC system (ADOCBLabc)
   Adenosylcobalamin [extracellular space] + ATP [cytosol] + H2O [cytosol] -> Adenosylcobalamin [cytosol] + ADP [cytosol] + H+ [cytosol] + phosphate [cytosol]
   Genes: 1075082.3.2016_55.peg or 1075082.3.560_55.peg
   MetaNetX MNXR79875

172. Release of B12 by SIMPle Diffusion (CBLTDe)
   Adenosylcobalamin [cytosol] -> Adenosylcobalamin [extracellular space]

173. Cob(1)alamin transport via ABC system (CBL1abc), EC 3.6.3.33
   ATP [cytosol] + Cob(I)alamin [extracellular space] + H2O [cytosol] -> ADP [cytosol] + Cob(I)alamin [cytosol] + H+ [cytosol] + phosphate [cytosol]
   MetaNetX MNXR81871

174. Cobalamin secretion (CBl1te)
   Cob(I)alamin [cytosol] -> Cob(I)alamin [extracellular space]

175. Copper transport via ABC system (Cuabc), EC 3.6.3.4
   ATP [cytosol] + Cu2+ [extracellular space] + H2O [cytosol] -> ADP [cytosol] + Cu2+ [cytosol] + H+ [cytosol] + phosphate [cytosol]
   Genes: Staphylococcus_aureus_ST228_18412__.RAST.CDS.2409
   MetaNetX MNXR19990

176. Copper export via ATPase (Cut1), EC 3.6.3, 3.6.3.4
   ATP [cytosol] + Cu2+ [cytosol] + H2O [cytosol] -> ADP [cytosol] + Cu2+ [extracellular space] + H+ [cytosol] + phosphate [cytosol]
   Genes: Staphylococcus_aureus_ST228_18412__.RAST.CDS.2409
   MetaNetX MNXR19990

177. H+/K+ Gastric/Non-Gastric P-ATPase And ABC ATPase (HKt), EC 3.6.3.10, 3.6.3.12
   ATP [cytosol] + H2O [cytosol] + potassium [extracellular space] -> ADP [cytosol] + H+ [extracellular space] + potassium [cytosol] + phosphate [cytosol]
   Genes: Staphylococcus_aureus_ST228_18412__.RAST.CDS.1922 or Staphylococcus_aureus_ST228_18412__.RAST.CDS.1923 or Staphylococcus_aureus_ST228_18412__.RAST.CDS.1921
   MetaNetX MNXR100657

178. potassium transport via uniport reversible (facilitated diffusion) (Kt1r)
   potassium [extracellular space] <-> potassium [cytosol]
   MetaNetX MNXR3189

179. potassium proton antiporter irreversible (Kt3)
   H+ [extracellular space] + potassium [cytosol] -> H+ [cytosol] + potassium [extracellular space]
   Genes: Staphylococcus_aureus_ST228_18412__.RAST.CDS.954

180. ammonium transport out via K+ antiport (NH4t4)
   potassium [cytosol] + Ammonium [extracellular space] -> potassium [extracellular space] + Ammonium [cytosol]
   Genes: Staphylococcus_aureus_ST228_18412__.RAST.CDS.1889
   MetaNetX MNXR83450

181. magnesium transport via ABC system (MG2abc), EC 3.6.3.2
   ATP [cytosol] + H2O [cytosol] + magnesium [extracellular space] -> ADP [cytosol] + H+ [cytosol] + magnesium [cytosol] + phosphate [cytosol]
   MetaNetX MNXR3513

182. magnesium transport in/out via permease (no H+) (MGt5)
   magnesium [cytosol] <-> magnesium [extracellular space]
   Genes: Staphylococcus_aureus_ST228_18412__.RAST.CDS.2200 or Staphylococcus_aureus_ST228_18412__.RAST.CDS.2230
   MetaNetX MNXR3516

183. D-ribose transport out via ABC system (RIBABCte)
   ATP [cytosol] + H2O [cytosol] + D-ribose [cytosol] -> ADP [cytosol] + H+ [cytosol] + phosphate [cytosol] + D-ribose [extracellular space]
   Genes: Staphylococcus_aureus_ST228_18412__.RAST.CDS.240 and unknown genes
   MetaNetX MNXR69860

184. D-ribose transport via ABC system (RIBabc), EC 3.6.3.17
   ATP [cytosol] + H2O [cytosol] + D-ribose [extracellular space] -> ADP [cytosol] + H+ [cytosol] + phosphate [cytosol] + D-ribose [cytosol]
   Genes: unknown genes and Staphylococcus_aureus_ST228_18412__.RAST.CDS.240) or Staphylococcus_aureus_ST228_18412__.RAST.CDS.241
   MetaNetX MNXR69860